Pathway: Histidine metabolism - Paracoccus pantotrophus
KEGG pathway ppan00340
Organism: Paracoccus pantotrophus (Prokaryotes > Bacteria > Alphaproteobacteria > Paracoccus)
Genes are placed on KEGG's reference pathway by orthology. The organism may not use every step.
Class: Metabolism > Amino acid metabolism

[Histidine degradation, histidine => N-formiminoglutamate => glutamate (module M00045, complete in this genome)]
1) L-Histidine => Urocanate. L-Histidine <=> Urocanate + Ammonia (R01168, EC 4.3.1.3). Catalysed by histidine ammonia-lyase: hutH (ESD82_18305).
2) Urocanate => 4-Imidazolone-5-propanoate. 4-Imidazolone-5-propanoate <=> Urocanate + H2O (R02914, EC 4.2.1.49). Catalysed by urocanate hydratase: ESD82_18285.
3) 4-Imidazolone-5-propanoate => N-Formimino-L-glutamate. 4-Imidazolone-5-propanoate + H2O <=> N-Formimino-L-glutamate (R02288, EC 3.5.2.7). Catalysed by imidazolonepropionase: ESD82_18310.
4) N-Formimino-L-glutamate => N-Formyl-L-glutamate. N-Formimino-L-glutamate + H2O <=> N-Formyl-L-glutamate + Ammonia (R02286, EC 3.5.3.13). Catalysed by formimidoylglutamate deiminase: ESD82_18315.
5) N-Formyl-L-glutamate => L-Glutamate. N-Formyl-L-glutamate + H2O <=> Formate + L-Glutamate (R00525, EC 3.5.1.68). Catalysed by N-formylglutamate deformylase: hutG (ESD82_18300).

[Histidine biosynthesis, PRPP => histidine (module M00026, partly present)]
1) 5-Phospho-alpha-D-ribose 1-diphosphate <=> 1-(5-Phospho-D-ribosyl)-ATP. 1-(5-Phospho-D-ribosyl)-ATP + Diphosphate <=> ATP + 5-Phospho-alpha-D-ribose 1-diphosphate (R01071, EC 2.4.2.17). Catalysed by ATP phosphoribosyltransferase: ESD82_05885.
2) 1-(5-Phospho-D-ribosyl)-ATP => Phosphoribosyl-AMP. 1-(5-Phospho-D-ribosyl)-ATP + H2O <=> Phosphoribosyl-AMP + Diphosphate (R04035, EC 3.6.1.31). Catalysed by phosphoribosyl-ATP pyrophosphohydrolase: ESD82_05730.
3) Phosphoribosyl-AMP => 5-(5-Phospho-D-ribosylaminoformimino)-1-(5-phosphoribosyl)-imidazole-4-carboxamide. Phosphoribosyl-AMP + H2O <=> 5-(5-Phospho-D-ribosylaminoformimino)-1-(5-phosphoribosyl)-imidazole-4-carboxamide (R04037, EC 3.5.4.19). Catalysed by phosphoribosyl-AMP cyclohydrolase: hisI (ESD82_03955).
4) 5-(5-Phospho-D-ribosylaminoformimino)-1-(5-phosphoribosyl)-imidazole-4-carboxamide <=> N-(5'-Phospho-D-1'-ribulosylformimino)-5-amino-1-(5''-phospho-D-ribosyl)-4-imidazolecarboxamide (R04640, EC 5.3.1.16). Catalysed by phosphoribosylformimino-5-aminoimidazole carboxamide ribotide isomerase: hisA (ESD82_05720).
5) N-(5'-Phospho-D-1'-ribulosylformimino)-5-amino-1-(5''-phospho-D-ribosyl)-4-imidazolecarboxamide => D-erythro-1-(Imidazol-4-yl)glycerol 3-phosphate. N-(5'-Phospho-D-1'-ribulosylformimino)-5-amino-1-(5''-phospho-D-ribosyl)-4-imidazolecarboxamide + L-Glutamine <=> D-erythro-1-(Imidazol-4-yl)glycerol 3-phosphate + 1-(5'-Phosphoribosyl)-5-amino-4-imidazolecarboxamide + L-Glutamate (R04558, EC 4.3.2.10). Catalysed by imidazole glycerol-phosphate synthase subunit HisF: hisF (ESD82_05725); imidazole glycerol-phosphate synthase subunit HisH: hisH (ESD82_05710).
6) D-erythro-1-(Imidazol-4-yl)glycerol 3-phosphate => 3-(Imidazol-4-yl)-2-oxopropyl phosphate. D-erythro-1-(Imidazol-4-yl)glycerol 3-phosphate <=> 3-(Imidazol-4-yl)-2-oxopropyl phosphate + H2O (R03457, EC 4.2.1.19). Catalysed by imidazoleglycerol-phosphate dehydratase: hisB (ESD82_05705).
7) 3-(Imidazol-4-yl)-2-oxopropyl phosphate <=> L-Histidinol phosphate. L-Histidinol phosphate + 2-Oxoglutarate <=> 3-(Imidazol-4-yl)-2-oxopropyl phosphate + L-Glutamate (R03243, EC 2.6.1.9). Catalysed by histidinol-phosphate aminotransferase: ESD82_12775, ESD82_14990.
8) L-Histidinol phosphate => L-Histidinol. Reaction R03013. No gene is listed for this step.
9) L-Histidinol => L-Histidinal. L-Histidinol + NAD+ <=> L-Histidinal + NADH + H+ (R03012, EC 1.1.1.23). Catalysed by histidinol dehydrogenase: hisD (ESD82_13860).
10) L-Histidinal => L-Histidine. L-Histidinal + H2O + NAD+ <=> L-Histidine + NADH + H+ (R01163, EC 1.1.1.23). Catalysed by histidinol dehydrogenase: hisD.

[Further reactions]
L-Glutamate + L-Cysteine => gamma-L-Glutamyl-L-cysteine. ATP + L-Glutamate + L-Cysteine <=> ADP + Orthophosphate + gamma-L-Glutamyl-L-cysteine (R00894, EC 6.3.2.2). Catalysed by glutamate---cysteine ligase: ESD82_07205.
Imidazole-4-acetaldehyde => Imidazole-4-acetate. Imidazole-4-acetaldehyde + NAD+ + H2O <=> Imidazole-4-acetate + NADH + H+ (R04065, EC 1.2.1.3). Catalysed by aldehyde dehydrogenase (NAD+): ESD82_01215, ESD82_04355, ESD82_06295, ESD82_07835, ESD82_10485.

[Modules complete in this genome]
Histidine degradation, histidine => N-formiminoglutamate => glutamate (M00045)
